L-tryptophan biosynthesis in Paenibacillus polysaccharolyticus

Class: Amino-acid biosynthesis. Proteins placed by automatic annotation (unreviewed entries).

Sub-pathway: L-tryptophan from chorismate
Step 1 of 5: anthranilate synthase (EC 4.1.3.27). Genes: trpE (SAMN05720606_103352, A0A1G5ELW2)
  chorismate + L-glutamine = anthranilate + pyruvate + L-glutamate + H(+) [RHEA:21732]
Step 2 of 5: anthranilate phosphoribosyltransferase (EC 2.4.2.18). Genes: trpD (SAMN05720606_103351, A0A1G5ELX1)
  N-(5-phospho-beta-D-ribosyl)anthranilate + diphosphate = 5-phospho-alpha-D-ribose 1-diphosphate + anthranilate [RHEA:11768]
Step 3 of 5: phosphoribosylanthranilate isomerase (EC 5.3.1.24). Genes: trpF (SAMN05720606_103349, A0A1G5ELM8)
  N-(5-phospho-beta-D-ribosyl)anthranilate = 1-(2-carboxyphenylamino)-1-deoxy-D-ribulose 5-phosphate [RHEA:21540]
Step 4 of 5: indole-3-glycerol-phosphate synthase (EC 4.1.1.48). Genes: trpC (SAMN05720606_103350, A0A1G5ELU5)
  1-(2-carboxyphenylamino)-1-deoxy-D-ribulose 5-phosphate + H(+) = (1S,2R)-1-C-(indol-3-yl)glycerol 3-phosphate + CO2 + H2O [RHEA:23476]
Step 5 of 5: tryptophan synthase (EC 4.2.1.20). Genes: trpA (SAMN05720606_103347, A0A1G5ELD6), trpB (SAMN05720606_103348, A0A1G5EN29)
  (1S,2R)-1-C-(indol-3-yl)glycerol 3-phosphate + L-serine = D-glyceraldehyde 3-phosphate + L-tryptophan + H2O [RHEA:10532]
